Hydrolases: acting on carbon-carbon bonds (EC 3.7) in the metabolic network seed_Seed169963_1 of Listeria monocytogenes serovar 1/2a (strain ATCC BAA-679 / EGD-e)

- cobalt-precorrin 5A acylhydrolase (rxn07586): 9 H(+) + Co-precorrin-5B + acetaldehyde <=> Cobalt-precorrin 5 + H2O [cytoplasm]. Genes: peg.1190. EC 3.7.1.12
- 3D-(3,5/4)-Trihydroxycyclohexane-1,2-dione acylhydrolase (decyclizing) (rxn12147): 3D-3,5/4-trihydroxycyclohexane-1,2-dione + H2O => 5-deoxy-D-glucuronate + H(+) [cytoplasm]. Genes: peg.2885. EC 3.7.1.22
- R503-RXN.c (rxn03931): 3D-3,5/4-trihydroxycyclohexane-1,2-dione + H2O => DKH [cytoplasm]. Genes: peg.2885. EC 3.7.1.-
